Alanine, aspartate and glutamate metabolism - Hordeum vulgare subsp. vulgare (domesticated barley)
KEGG pathway hvg00250
Organism: Hordeum vulgare subsp. vulgare (domesticated barley) (Eukaryotes > Plants > Monocots > Grass family)
Projected from a reference pathway through KEGG orthologs, so not all of it need apply to this organism.
Class: Metabolism > Amino acid metabolism

## GABA (gamma-Aminobutyrate) shunt (module M00027, partly present)
1) L-Glutamate => 4-Aminobutanoate. L-Glutamate <=> 4-Aminobutanoate + CO2 (R00261, EC 4.1.1.15). Catalysed by glutamate decarboxylase: 123441085.
2) 4-Aminobutanoate <=> Succinate semialdehyde. Reaction R01648 or R10178. No gene is listed for this step.
3) Succinate semialdehyde => Succinate. Succinate semialdehyde + NAD+ + H2O <=> Succinate + NADH + H+ (R00713, EC 1.2.1.24). Catalysed by succinate-semialdehyde dehydrogenase, mitochondrial: 123406071.

## Further reactions
L-Glutamate <=> Ammonia + 2-Oxoglutarate. L-Glutamate + NAD+ + H2O <=> 2-Oxoglutarate + Ammonia + NADH + H+ (R00243, EC 1.4.1.3). Catalysed by glutamate dehydrogenase (NAD(P)+): 123427402, 123452653.
L-Glutamine + 2-Oxoglutarate => L-Glutamate. 2 L-Glutamate + NAD+ <=> L-Glutamine + 2-Oxoglutarate + NADH + H+ (R00093, EC 1.4.1.14). Catalysed by glutamate synthase (NADH): 123444122.
L-Glutamate <=> Ammonia + 2-Oxoglutarate. L-Glutamate + NADP+ + H2O <=> 2-Oxoglutarate + Ammonia + NADPH + H+ (R00248, EC 1.4.1.3, 1.4.1.4). Catalysed by glutamate dehydrogenase (NAD(P)+): 123427402, 123452653; glutamate dehydrogenase (NADP+): 123443718.
L-Glutamate => L-Glutamine. ATP + L-Glutamate + Ammonia <=> ADP + Orthophosphate + L-Glutamine (R00253, EC 6.3.1.2). Catalysed by glutamine synthetase: 123401521, 123428063, 123447464, 123449274.
L-Glutamine => Ammonia + L-Glutamate. L-Glutamine + H2O <=> L-Glutamate + Ammonia (R00256, EC 6.3.5.5). Catalysed by carbamoyl-phosphate synthase large subunit: 123443736; carbamoyl-phosphate synthase small subunit: 123394976.
L-Glutamine => Carbamoyl phosphate. 2 ATP + L-Glutamine + HCO3- + H2O <=> 2 ADP + Orthophosphate + L-Glutamate + Carbamoyl phosphate (R00575, EC 6.3.5.5). Catalysed by carbamoyl-phosphate synthase large subunit: 123443736; carbamoyl-phosphate synthase small subunit: 123394976.
L-Glutamine => 5-Phosphoribosylamine. 5-Phosphoribosylamine + Diphosphate + L-Glutamate <=> L-Glutamine + 5-Phospho-alpha-D-ribose 1-diphosphate + H2O (R01072, EC 2.4.2.14). Catalysed by amidophosphoribosyltransferase: 123444768, 123446421.
L-Alanine <=> Pyruvate. L-Alanine + 2-Oxoglutarate <=> Pyruvate + L-Glutamate (R00258, EC 2.6.1.2). Catalysed by alanine transaminase: 123397686, 123424419, 123425293, 123452813; glutamate--glyoxylate aminotransferase: 123426353.
L-Alanine => Pyruvate. L-Alanine + Glyoxylate <=> Pyruvate + Glycine (R00369, EC 2.6.1.44). Catalysed by alanine-glyoxylate transaminase / (R)-3-amino-2-methylpropionate-pyruvate transaminase: 123444782, 123449571; alanine-glyoxylate transaminase / serine-glyoxylate transaminase / serine-pyruvate transaminase: 123410884; glutamate--glyoxylate aminotransferase: 123426353.
L-Aspartate <=> Oxaloacetate. L-Aspartate + 2-Oxoglutarate <=> Oxaloacetate + L-Glutamate (R00355, EC 2.6.1.1). Catalysed by aspartate aminotransferase, chloroplastic: 123402558; aspartate aminotransferase, cytoplasmic: 123444459; aspartate aminotransferase, mitochondrial: 123401852, 123412692.
L-Aspartate => Oxaloacetate. L-Aspartate + H2O + Oxygen <=> Oxaloacetate + Ammonia + Hydrogen peroxide (R00357, EC 1.4.3.16). Catalysed by L-aspartate oxidase: 123401862.
L-Aspartate <=> L-Asparagine. ATP + L-Aspartate + L-Glutamine + H2O <=> AMP + Diphosphate + L-Asparagine + L-Glutamate (R00578, EC 6.3.5.4). Catalysed by asparagine synthase (glutamine-hydrolysing): 123442710.
L-Aspartate => N6-(1,2-Dicarboxyethyl)-AMP. GTP + IMP + L-Aspartate <=> GDP + Orthophosphate + N6-(1,2-Dicarboxyethyl)-AMP (R01135, EC 6.3.4.4). Catalysed by adenylosuccinate synthase: 123447303, 123449582, 123451028.
N6-(1,2-Dicarboxyethyl)-AMP => Fumarate. N6-(1,2-Dicarboxyethyl)-AMP <=> Fumarate + AMP (R01083, EC 4.3.2.2). Catalysed by adenylosuccinate lyase: 123448800.
L-Aspartate => N-Carbamoyl-L-aspartate. Carbamoyl phosphate + L-Aspartate <=> Orthophosphate + N-Carbamoyl-L-aspartate (R01397, EC 2.1.3.2). Catalysed by aspartate carbamoyltransferase catalytic subunit: 123426378.
L-Aspartate => N-(L-Arginino)succinate. ATP + L-Citrulline + L-Aspartate <=> AMP + Diphosphate + N-(L-Arginino)succinate (R01954, EC 6.3.4.5). Catalysed by argininosuccinate synthase: 123442236.
N-(L-Arginino)succinate => Fumarate. N-(L-Arginino)succinate <=> Fumarate + L-Arginine (R01086, EC 4.3.2.1). Catalysed by argininosuccinate lyase: 123399900, 123448832.
